Organism: Populus trichocarpa
Source: MapMan bin assignment (PLAZA 5.0)

Genes assigned to this bin (2):
- LOC7463667 (uncharacterized LOC7463667)
- LOC7455836 (uncharacterized LOC7455836)

MapMan bin: RNA processing > pre-mRNA splicing > U2-type-intron-specific major spliceosome > U4/U6 U5 small nuclear ribonucleoprotein particle (snRNP) > protein factor (USP39)
Identifier: 16.2.1.5.4
Parent bin: RNA processing > pre-mRNA splicing > U2-type-intron-specific major spliceosome > U4/U6 U5 small nuclear ribonucleoprotein particle (snRNP)
